One carbon pool by folate in Olsenella timonensis
Subsystem of 1805478.3 (emmamglass/ProbioticsAndWomensHealth), a genome-scale metabolic model of Olsenella timonensis. It holds 17 reactions and 11 genes.
The model file names no subsystems; reactions are grouped by the subsystem or pathway that their identifiers have in BiGG, VMH, KEGG or MetaCyc, so a group may be only a fragment of its pathway.
Identifiers like ttr:Tter_0694 are KEGG genes, often of other species, which seem to stand in for this genome's matching genes.

- 5-Formyltetrahydrofolate + L-Glutamate -> Tetrahydrofolate + N-Formyl-L-glutamate + H+ in the cytosol. 5-Formyltetrahydrofolate:L-glutamate N-formiminotransferase (EC 2.1.2.5), encoded by ttr:Tter_0694.
- L-Methionyl-tRNA + 10-Formyltetrahydrofolate <-> N-Formylmethionyl-tRNA + H+ + Tetrahydrofolate in the cytosol. 10-Formyltetrahydrofolate:L-methionyl-tRNA N-formyltransferase (EC 2.1.2.9), encoded by thef:E1B22_08265 or caer:CSV91_02775.
- N-Formyl-GAR + 2 H+ + Tetrahydrofolate <-> GAR + H2O + 5-10-Methenyltetrahydrofolate in the cytosol. N2-Formyl-N1-(5-phospho-D-ribosyl)glycinamide formyltransferase (EC 2.1.2.2), encoded by caer:CSV91_07855.
- 5-Formiminotetrahydrofolate + 2 H+ <-> 5-10-Methenyltetrahydrofolate + NH3 in the cytosol. 5-Formiminotetrahydrofolate ammonia-lyase (cyclizing) (EC 4.3.1.4), encoded by ttr:Tter_0694.
- H+ + 10-Formyltetrahydrofolate <-> H2O + 5-10-Methenyltetrahydrofolate in the cytosol. Methenyltetrahydrofolate Cyclohydrolase (EC 3.5.4.9), encoded by caer:CSV91_04345.
- NADPH + 5-10-Methenyltetrahydrofolate <-> NADP + 5-10-Methylenetetrahydrofolate in the cytosol. Methylenetetrahydrofolate Dehydrogenase (Nadp+) (EC 1.5.1.5), encoded by caer:CSV91_04345.
- NADH + H+ + 5-10-Methylenetetrahydrofolate <-> 5-Methyltetrahydrofolate + NAD in the cytosol. 5-Methyltetrahydrofolate:Nad+ Oxidoreductase (EC 1.5.1.20), encoded by aeq:AEQU_0203.
- NADPH + H+ + 5-10-Methylenetetrahydrofolate <-> NADP + 5-Methyltetrahydrofolate in the cytosol. 5,10-methylenetetrahydrofolate reductase (FADH)-(NADP) (EC 1.5.1.20), encoded by aeq:AEQU_0203.
- ATP + Formate + Tetrahydrofolate <-> ADP + Phosphate + 10-Formyltetrahydrofolate in the cytosol. Formate--Tetrahydrofolate Ligase (EC 6.3.4.3), encoded by asac:ATHSA_0965 or ols:Olsu_0791.
- Folate + 2 NADPH + 2 H+ <-> 2 NADP + Tetrahydrofolate in the cytosol. 5,6,7,8-Tetrahydrofolate:Nadp+ Oxidoreductase (EC 1.5.1.3), encoded by caer:CSV91_02365.
- NADP + Tetrahydrofolate <-> NADPH + H+ + Dihydrofolate in the cytosol. 5,6,7,8-tetrahydrofolate:NADP+ oxidoreductase (EC 1.5.1.3), encoded by caer:CSV91_02365.
- NAD + Dihydrofolate <-> NADH + H+ + Folate in the cytosol. Dihydrofolate:NAD+ oxidoreductase (EC 1.5.1.3), encoded by caer:CSV91_02365.
- 2 NAD + Tetrahydrofolate <-> 2 NADH + 2 H+ + Folate in the cytosol. 5,6,7,8-Tetrahydrofolate:NAD+ oxidoreductase (EC 1.5.1.3), encoded by caer:CSV91_02365.
- NADP + Dihydrofolate <-> NADPH + H+ + Folate in the cytosol. Dihydrofolate:NADP+ oxidoreductase (EC 1.5.1.3), encoded by caer:CSV91_02365.
- NADH + H+ + Dihydrofolate <-> NAD + Tetrahydrofolate in the cytosol. 5,6,7,8-Tetrahydrofolate:NAD+ oxidoreductase (EC 1.5.1.3), encoded by caer:CSV91_02365.
- ATP + 5-Formyltetrahydrofolate -> ADP + Phosphate + 5-10-Methenyltetrahydrofolate in the cytosol. 5-Formyltetrahydrofolate Cyclo-Ligase (EC 6.3.3.2), encoded by ols:Olsu_0843.
- H+ + 5-Formyltetrahydrofolate -> H2O + 5-10-Methenyltetrahydrofolate in the cytosol. RXN-6321 (EC 2.1.2.10), encoded by ols:Olsu_0937.